Monobactam biosynthesis - Corynebacterium maris
KEGG pathway cmd00261
Organism: Corynebacterium maris (Prokaryotes > Bacteria > Actinomycetota > Corynebacterium)
Genes are placed on KEGG's reference pathway by orthology. The organism may not use every step.
Class: Metabolism > Biosynthesis of other secondary metabolites

Monobactams are beta-lactam antibiotics containing a monocyclic beta-lactam nucleus, which is structurally different from penicillin and cephalosporin core structures with another fused ring. This diagram shows biosynthesis of nocardicin A, a naturally occurring monobactam, via the pentapeptide formed by condensation of L-4-hydroxyphenylglycine (L-pHPG), L-arginine and L-serine. Other naturally occurring monobactams are also shown but the biosynthetic pathway is not yet fully characterized. Sulfazecin and other 3-aminomonobactamic acid derivatives are derived from serine or threonine, and tabtoxinine-beta-lactam is a phytotoxin. Aztreonam, a synthetic monobactam originally isolated as SQ 26,180 from Chromobacterium violaceum, is the first clinically used monobactam.

Reactions
- L-Aspartate => 4-Phospho-L-aspartate. ATP + L-Aspartate <=> ADP + 4-Phospho-L-aspartate (R00480, EC 2.7.2.4). Catalysed by aspartate kinase: B841_01445.
- Sulfate => Adenylyl sulfate. ATP + Sulfate <=> Diphosphate + Adenylyl sulfate (R00529, EC 2.7.7.4). Catalysed by sulfate adenylyltransferase subunit 1: B841_11760; sulfate adenylyltransferase subunit 2: B841_11765.
- Pyruvate + L-Aspartate 4-semialdehyde => (2S,4S)-4-Hydroxy-2,3,4,5-tetrahydrodipicolinate. L-Aspartate 4-semialdehyde + Pyruvate <=> (2S,4S)-4-Hydroxy-2,3,4,5-tetrahydrodipicolinate + H2O (R10147, EC 4.3.3.7). Catalysed by 4-hydroxy-tetrahydrodipicolinate synthase: B841_07915.
- (2S,4S)-4-Hydroxy-2,3,4,5-tetrahydrodipicolinate => 2,3,4,5-Tetrahydrodipicolinate. 2,3,4,5-Tetrahydrodipicolinate + NAD+ + H2O <=> (2S,4S)-4-Hydroxy-2,3,4,5-tetrahydrodipicolinate + NADH + H+ (R04198, EC 1.17.1.8). Catalysed by 4-hydroxy-tetrahydrodipicolinate reductase: B841_07925.
- (2S,4S)-4-Hydroxy-2,3,4,5-tetrahydrodipicolinate => 2,3,4,5-Tetrahydrodipicolinate. 2,3,4,5-Tetrahydrodipicolinate + NADP+ + H2O <=> (2S,4S)-4-Hydroxy-2,3,4,5-tetrahydrodipicolinate + NADPH + H+ (R04199, EC 1.17.1.8). Catalysed by 4-hydroxy-tetrahydrodipicolinate reductase: B841_07925.

Other genes on the map
- B841_01450: aspartate-semialdehyde dehydrogenase [K00133; EC 1.2.1.11]
